Pathway: Carbapenem biosynthesis - Streptococcus pneumoniae INV200 (serotype 14)
KEGG pathway snv00332
Organism: Streptococcus pneumoniae INV200 (serotype 14) (Prokaryotes > Bacteria > Bacilli > Streptococcus)
The steps and any description are KEGG's general ones. This genome's genes are matched to them by orthology.
Class: Metabolism > Biosynthesis of other secondary metabolites

Carbapenems are broad-spectrum beta-lactam antibiotics, which are often considered as the antibiotics of last resort. A naturally occurring carbapenem, thienamycin, was first discovered in Streptomyces cattleya. This diagram shows how a simple carbapenem, carbapenem-3-carboxylate, is synthesized from malonyl-CoA and pyrroline-5-carboxylate. For structurally complex carbapenems, such as thienamycin, olivanic acid, epi-thienamycin and carbapenems of the OA-6129 group, uncertainty remains about the mechanism and timing for the inversion of the C-5 carbapenam bridgehead, the desaturation of the C-2/C-3 bond and the attachment of the C-2 and C-6 side chains.

## Reactions
  L-Glutamate => L-Glutamyl 5-phosphate. ATP + L-Glutamate <=> ADP + L-Glutamyl 5-phosphate (R00239, EC 2.7.2.11). Catalysed by glutamate 5-kinase: proB (SPNINV200_08550).
  L-Glutamyl 5-phosphate => L-Glutamate 5-semialdehyde. L-Glutamate 5-semialdehyde + Orthophosphate + NADP+ <=> L-Glutamyl 5-phosphate + NADPH + H+ (R03313, EC 1.2.1.41). Catalysed by glutamate-5-semialdehyde dehydrogenase: proA (SPNINV200_08560).

## Compounds on the reference map, across all species
CoA; L-Glutamate; Malonyl-CoA; L-Cysteine; L-Proline; Pantetheine; Pantetheine 4'-phosphate; L-Glutamate 5-semialdehyde; L-Glutamyl 5-phosphate; (S)-1-Pyrroline-5-carboxylate; Thienamycin; (5R)-Carbapen-2-em-3-carboxylate; Epithienamycin E; (2S,5S)-trans-Carboxymethylproline; (3S,5S)-Carbapenam-3-carboxylic acid; 8-Dehydroxythienamycin; Northienamycin; OA-6129 B1; OA-6129 B2; N-Acetylthienamycin; Epithienamycin F; OA-6129 A; OA-6129 C; MM 4550; Deacetylepithienamycin F; C20817; C20818; C20819; 2,3-Dihydrothienamycin; C20821; C20822; C20823

## Related pathways
  Arginine and proline metabolism
